Organism: Humulus lupulus
Source: HopCyc enzyme list, placed on PMN pathways by enzyme name (computationally predicted pathway/genome database)

Reactions in order:
1. stachyose + H2O => raffinose + α-D-galactopyranose (EC 3.2.1.22)
   no enzyme is linked to this step in the database
2. raffinose + H2O => α-D-galactopyranose + sucrose (EC 3.2.1)
   no enzyme is linked to this step in the database
3. α-D-galactopyranose + ATP => H+ + α-D-galactose 1-phosphate + ADP (EC 2.7.1.6)
   enzyme: galactokinase, encoded by 000063F.G119
   follows step 4
4. H+ + α-D-galactose 1-phosphate + UTP => UDP-α-D-galactose + diphosphate (EC 2.7.7.10, 2.7.7.64)
   enzyme: UDP-galactose pyrophosphorylase, encoded by 001497F.G13, 002533F.G24, 002671F.G8
   follows step 5
5. UDP-α-D-galactose <=> UDP-α-D-glucose (EC 5.1.3.2)
   enzyme: UDP-glucose 4-epimerase, encoded by 005139F.G15, 002642F.G5, 002988F.G16
6. UDP-α-D-glucose + α-D-galactose 1-phosphate => UDP-α-D-galactose + α-D-glucopyranose 1-phosphate (EC 2.7.7.12)
   enzyme: UDP-glucose:alpha-D-galactose-1-phosphate uridylyltransferase, encoded by 000238F.G47, 000241F.G42
   follows step 3
7. α-D-glucopyranose 1-phosphate + UTP + H+ <=> UDP-α-D-glucose + diphosphate (EC 2.7.7.64, 2.7.7.9)
   no enzyme is linked to this step in the database
   follows step 5, 3

Genes (9): 000063F.G119, 001497F.G13, 002533F.G24, 002671F.G8, 005139F.G15, 002642F.G5, 002988F.G16, 000238F.G47, 000241F.G42

Pathway name: stachyose degradation

Identifier: PWY-6527
Pathway class: Sugar Degradation
Evidence in the reference record: computational

Summary (from the reference record of this pathway):
Translocation of raffinose and stachyose is pronounced in members of the Cucurbitaceae family. One of the photosynthetic products in Cucurbitaceae is translocated as raffinose and stachyose [PMID 12943544]. Galactose metabolism in fruits is poorly understood as compared to sucrose metabolism, Cucurbitaceae plants are excellent models to elucidate the various pathways of galactose metabolism, particularly those involved in fruit ripening [PMID 16829585]. This pathway describes the degradation of stachyose and raffinose and recruitment of α-D-galactose into the fruit sink where a series of enzymes phosphorylate them. Free galactose is not present in the sink tissues. The raffinose and stachyose oligosaccharides are first subjected to α-galactosidase activity, which release free galactose into the sink tissue. The pathway begins by the hydrolytic removal of α-D-galactose and is translocated into the fruit sink [PMID 16662141].
